MapMan bin: Protein homeostasis > ubiquitin-proteasome system > ubiquitin-fold protein conjugation > Cullin-based ubiquitylation complexes > CUL3-BTB E3 ubiquitin ligase complexes
Species: Triticum turgidum
Database: MapMan bin assignment (PLAZA 5.0)
Identifier: 19.2.2.8.2
Parent bin: Protein homeostasis > ubiquitin-proteasome system > ubiquitin-fold protein conjugation > Cullin-based ubiquitylation complexes
Child terms with annotated genes: Protein homeostasis > ubiquitin-proteasome system > ubiquitin-fold protein conjugation > Cullin-based ubiquitylation complexes > CUL3-BTB E3 ubiquitin ligase complexes > scaffold component CUL3 (4); Protein homeostasis > ubiquitin-proteasome system > ubiquitin-fold protein conjugation > Cullin-based ubiquitylation complexes > CUL3-BTB E3 ubiquitin ligase complexes > BTB/POZ substrate adaptor activities (64)

Protein homeostasis > ubiquitin-proteasome system > ubiquitin-fold protein conjugation > Cullin-based ubiquitylation complexes > CUL3-BTB E3 ubiquitin ligase complexes > scaffold component CUL3 (4):
TRITD2Av1G278160, TRITD2Bv1G242280, TRITD6Av1G188910, TRITD6Bv1G179030

Protein homeostasis > ubiquitin-proteasome system > ubiquitin-fold protein conjugation > Cullin-based ubiquitylation complexes > CUL3-BTB E3 ubiquitin ligase complexes > BTB/POZ substrate adaptor activities (64):
TRITD2Av1G115340, TRITD2Av1G206590, TRITD2Av1G206730, TRITD2Av1G245680, TRITD2Av1G286130, TRITD2Bv1G170350, TRITD2Bv1G170370, TRITD2Bv1G254430, TRITD3Av1G019650, TRITD3Av1G038700, TRITD3Av1G038710, TRITD3Av1G233420, TRITD3Av1G238070, TRITD3Av1G238100, TRITD3Av1G280550, TRITD3Bv1G022840, TRITD3Bv1G047510, TRITD3Bv1G221960, TRITD3Bv1G227700, TRITD3Bv1G227740, TRITD3Bv1G276220, TRITD4Av1G017420, TRITD4Av1G017900, TRITD4Av1G151870, TRITD4Av1G177050,
TRITD4Av1G223490, TRITD4Av1G223540, TRITD4Av1G223560, TRITD4Av1G223570, TRITD4Bv1G026640, TRITD4Bv1G048470, TRITD4Bv1G152590, TRITD4Bv1G153160, TRITD5Av1G035930, TRITD5Av1G142900, TRITD5Av1G193860, TRITD5Av1G193880, TRITD5Av1G193930, TRITD5Av1G193980, TRITD5Av1G194280, TRITD5Av1G216180, TRITD5Bv1G033490, TRITD5Bv1G132810, TRITD5Bv1G145120, TRITD5Bv1G186770, TRITD5Bv1G186780, TRITD5Bv1G186870, TRITD5Bv1G186910, TRITD5Bv1G187050, TRITD5Bv1G213120,
TRITD5Bv1G237520, TRITD5Bv1G237550, TRITD5Bv1G237620, TRITD6Av1G008610, TRITD6Bv1G013720, TRITD7Av1G046410, TRITD7Av1G086890, TRITD7Av1G184670, TRITD7Av1G184680, TRITD7Bv1G020070, TRITD7Bv1G061240, TRITD7Bv1G130220, TRITD7Bv1G136230, TRITD7Bv1G136240
